D-myo-inositol (1,3,4)-trisphosphate biosynthesis in Globisporangium ultimum
Subsystem of 16bestgem Pythium ultimum, a genome-scale metabolic model of Globisporangium ultimum. It holds 3 reactions and 15 genes.

reaction | equation | compartment | EC | gene rule | PMID
inositol-1,4,5-trisphosphate 3-kinase | D-myo-inositol (1,4,5)-trisphosphate + ATP => H+ + D-myo-inositol (1,3,4,5)-tetrakisphosphate + ADP | cytosol | - | (PYU1_T007568 and PYU1_T001716) or (PYU1_T001715) | -
D-myo-Inositol 1,3,4,5-tetrakisphosphate 3-phosphohydrolase | D-myo-inositol (1,3,4,5)-tetrakisphosphate + H2O => D-myo-inositol (1,4,5)-trisphosphate + phosphate | cytosol | - | (PYU1_T012984) or (PYU1_T011432) or (PYU1_T008509 and PYU1_T008512) or (PYU1_T008526) or (PYU1_T006359) | -
D-myo-Inositol 1,3,4,5-tetrakisphosphate 5-phosphohydrolase | D-myo-inositol (1,3,4,5)-tetrakisphosphate + H2O => D-myo-inositol (1,3,4)-trisphosphate + phosphate | cytosol | - | (PYU1_T012324) or (PYU1_T000213) or (PYU1_T010001) or (PYU1_T012105) or (PYU1_T007330) or (PYU1_T003952) | -

Genes: PYU1_T007568, PYU1_T001716, PYU1_T001715, PYU1_T012984, PYU1_T011432, PYU1_T008509, PYU1_T008512, PYU1_T008526, PYU1_T006359, PYU1_T012324, PYU1_T000213, PYU1_T010001, PYU1_T012105, PYU1_T007330, PYU1_T003952